Ether lipid biosynthesis in Apostichopus japonicus

Class: Glycerolipid metabolism. Proteins placed by automatic annotation (unreviewed entries).

Member: alkylglycerone-phosphate synthase (EC 2.5.1.26). Genes: BSL78_16265 (A0A2G8KFS0)
  a long chain fatty alcohol + a 1-acylglycerone 3-phosphate = a 1-O-alkylglycerone 3-phosphate + a long-chain fatty acid + H(+) [RHEA:36171]
